Carbohydrate-active enzymes of one genome, by CAZy family (locus or protein name [GenBank protein]).
Glycoside Hydrolases (GH) in 33 proteins; GlycosylTransferases (GT) in 44 proteins; Polysaccharide Lyases (PL) in 1 proteins; Carbohydrate Esterases (CE) in 1 proteins; Carbohydrate-Binding Modules (CBM) in 2 proteins

GH1 (1): SIDU_18055 [APL96558.1]
GH3 (4): SIDU_11650 [APL95106.1]; SIDU_09785 [APL94777.1]; SIDU_00785 [APL93181.1]; SIDU_11655 [APL95107.1]
GH5 (1): SIDU_18050 [APL96557.1]
GH8 (1): SIDU_11085 [APL95009.1]
GH10 (1): SIDU_05280 [APL93965.1]
GH13 (1): SIDU_08565 [APL94548.1]
GH15 (1): SIDU_07230 [APL94313.1]
GH16 (2): SIDU_05265 [APL96249.1]; SIDU_18425 [APL96623.1]
GH18+CE4+GT2 (1): SIDU_10190 [APL94852.1]
GH23 (5): SIDU_13330 [APL95417.1]; SIDU_05665 [APL94034.1]; SIDU_03295 [APL93619.1]; SIDU_16650 [APL96008.1]; SIDU_12650 [APL96364.1]
GH25 (1): SIDU_06745 [APL94229.1]
GH37 (1): SIDU_14350 [APL95599.1]
GH67 (1): SIDU_11645 [APL95105.1]
GH92 (1): SIDU_12420 [APL95252.1]
GH102 (1): SIDU_09675 [APL94755.1]
GH103 (1): SIDU_06335 [APL94155.1]
GH108 (2): SIDU_13820 [APL95501.1]; SIDU_05925 [APL94077.1]
GH114 (1): SIDU_05480 (fragment) [APL94000.1]
GH166 (1): SIDU_05495 [APL94003.1]
GH176 (1): SIDU_02210 [APL93431.1]
GH186 (1): SIDU_12630 [APL95291.1]
GHnc (1): SIDU_12105 [APL95191.1]
GT2 (11): SIDU_10215 [APL94856.1]; SIDU_05295 [APL93968.1]; SIDU_12635 [APL95292.1]; SIDU_05190 [APL93948.1]; SIDU_05270 [APL93963.1]; SIDU_00125 [APL93071.1]; SIDU_05290 [APL93967.1]; SIDU_05285 [APL93966.1]; SIDU_12400 [APL95248.1]; SIDU_07045 [APL94280.1]; SIDU_11070 [APL95006.1]
GT4 (17): SIDU_05520 [APL94008.1]; SIDU_12415 [APL95251.1]; SIDU_07135 [APL94297.1]; SIDU_07065 [APL94284.1]; SIDU_18060 (fragment) [APL96559.1]; SIDU_06680 [APL94217.1]; SIDU_15925 [APL95874.1]; SIDU_15970 [APL95883.1]; SIDU_13405 [APL95431.1]; SIDU_10055 [APL94825.1]; SIDU_09180 [APL94664.1]; SIDU_16000 [APL95889.1]; SIDU_13450 [APL95439.1]; SIDU_02215 [APL93432.1]; SIDU_08035 [APL94450.1]; SIDU_08655 [APL94564.1]; SIDU_16010 [APL95891.1]
GT5 (1): SIDU_04390 [APL93813.1]
GT20 (1): SIDU_07235 [APL94314.1]
GT26 (1): SIDU_05310 [APL93970.1]
GT28 (1): SIDU_00885 [APL93198.1]
GT35 (1): SIDU_04375 [APL93810.1]
GT51 (4): SIDU_03985 [APL93739.1]; SIDU_05210 [APL93952.1]; SIDU_15570 [APL95811.1]; SIDU_09960 [APL94807.1]
GT107 (1): SIDU_13445 [APL95438.1]
GT119 (2): SIDU_05365 [APL93979.1]; SIDU_00880 [APL93197.1]
GT121 (2): SIDU_05300 [APL96250.1]; SIDU_10060 [APL94826.1]
GTnc (1): SIDU_07030 [APL94278.1]
PL1 (1): SIDU_15920 [APL95873.1]
CBM48+GH13 (2): SIDU_04380 [APL93811.1]; SIDU_04395 (fragment) [APL93814.1]

This is Sphingobium indicum B90A.